Organism: Erigeron canadensis
Source: MapMan bin assignment (PLAZA 5.0)

Chaperone (1):
ECA233G5806

Chaperone (1):
ECA236G4389

Chaperone (1):
ECA246G3787

MapMan bin: Cellular respiration > oxidative phosphorylation > ATP synthase complex > assembly
Identifier: 2.4.6.3
Parent bin: Cellular respiration > oxidative phosphorylation > ATP synthase complex
Child terms with annotated genes: Cellular respiration > oxidative phosphorylation > ATP synthase complex > assembly > chaperone (ATP10) (1); Cellular respiration > oxidative phosphorylation > ATP synthase complex > assembly > chaperone (ATP11) (1); Cellular respiration > oxidative phosphorylation > ATP synthase complex > assembly > chaperone (ATP12) (1)
